Organism: Vitreoscilla filiformis ATCC 15551, genome GCF_002222655.1 (Betaproteobacteria); 4 of 4 orthologous groups of one pathway present.

- SerA, Phosphoglycerate dehydrogenase (COG0111; EC 1.1.1.95): VITFI_RS18670 (WP_198301397.1, 124 aa)
- SerC, Phosphoserine aminotransferase (COG1932; EC 2.6.1.52): VITFI_RS11970 (WP_198301757.1, 363 aa)
- SerB, Phosphoserine phosphatase (COG0560; EC 3.1.3.3): VITFI_RS10980 (WP_089416990.1, 208 aa), VITFI_RS11235 (WP_089417033.1, 236 aa), VITFI_RS12530 (WP_157725676.1, 202 aa), VITFI_RS12635 (WP_089417265.1, 225 aa)
- GlyA, Glycine/serine hydroxymethyltransferase (COG0112; EC 2.1.2.1): VITFI_RS08415 (WP_089416567.1, 416 aa)

Pathway or system: Serine biosynthesis.
